Lipopolysaccharide biosynthesis in Candidatus Defluviicoccus seviourii

Class: Bacterial outer membrane biogenesis. Proteins placed by automatic annotation (unreviewed entries).

Member: 3-deoxy-8-phosphooctulonate synthase (EC 2.5.1.55). Genes: kdsA (DF3PA_50122, A0A564WG78)
  D-arabinose 5-phosphate + phosphoenolpyruvate + H2O = 3-deoxy-alpha-D-manno-2-octulosonate-8-phosphate + phosphate [RHEA:14053]
